Galactose metabolism - Lentilactobacillus kefiri
KEGG pathway lkf00052
Organism: Lentilactobacillus kefiri (Prokaryotes > Bacteria > Bacilli > Lentilactobacillus)
The steps and any description are KEGG's general ones. This genome's genes are matched to them by orthology.
Class: Metabolism > Carbohydrate metabolism

Galactose degradation, Leloir pathway, galactose => alpha-D-glucose-1P (module M00632, complete in this genome)
1. D-Galactose <=> alpha-D-Galactose (R10619, EC 5.1.3.3). Catalysed by aldose 1-epimerase: DNL43_06850.
2. alpha-D-Galactose => alpha-D-Galactose 1-phosphate. ATP + alpha-D-Galactose <=> ADP + alpha-D-Galactose 1-phosphate (R01092, EC 2.7.1.6). Catalysed by galactokinase: DNL43_11420.
3. alpha-D-Galactose 1-phosphate + UDP-glucose <=> UDP-alpha-D-galactose + D-Glucose 1-phosphate. UDP-glucose + alpha-D-Galactose 1-phosphate <=> D-Glucose 1-phosphate + UDP-alpha-D-galactose (R00955, EC 2.7.7.12). Catalysed by UDPglucose--hexose-1-phosphate uridylyltransferase: DNL43_11410.
4. UDP-alpha-D-galactose <=> UDP-glucose. UDP-glucose <=> UDP-alpha-D-galactose (R00291, EC 5.1.3.2). Catalysed by UDP-glucose 4-epimerase: galE (DNL43_11415).

Further reactions
* D-Tagatose 1,6-bisphosphate <=> Glycerone phosphate + D-Glyceraldehyde 3-phosphate (R01069, EC 4.1.2.40). Catalysed by tagatose 1,6-diphosphate aldolase: DNL43_01180.
* Lactose => alpha-D-Glucose + D-Galactose. Lactose + H2O <=> alpha-D-Glucose + D-Galactose (R01678, EC 3.2.1.23). Catalysed by beta-galactosidase: DNL43_02260, DNL43_02265.
* alpha-D-Glucose <=> alpha-D-Glucose 6-phosphate. ATP + alpha-D-Glucose <=> ADP + alpha-D-Glucose 6-phosphate (R01786, EC 2.7.1.2). Catalysed by glucokinase: DNL43_10325.
* Galactan => D-Galactose. Galactan + H2O <=> D-Galactose + Galactan (R01105, EC 3.2.1.23). Catalysed by beta-galactosidase: DNL43_02260, DNL43_02265.
* alpha-D-Galactosyl-(1->3)-1D-myo-inositol <=> D-Galactose + myo-Inositol. alpha-D-Galactosyl-(1->3)-1D-myo-inositol + H2O <=> myo-Inositol + D-Galactose (R01194, EC 3.2.1.22). Catalysed by alpha-galactosidase: DNL43_05950, DNL43_06265.
* Raffinose => Sucrose. Raffinose + H2O <=> D-Galactose + Sucrose (R01103, EC 3.2.1.22). Catalysed by alpha-galactosidase: DNL43_05950, DNL43_06265.
* Sucrose => D-Glucose + D-Fructose. Sucrose + H2O <=> D-Fructose + D-Glucose (R00801, EC 3.2.1.10). Catalysed by oligo-1,6-glucosidase: DNL43_07975.
* Melibiose => D-Galactose + D-Glucose. Melibiose + H2O <=> D-Galactose + D-Glucose (R01101, EC 3.2.1.22). Catalysed by alpha-galactosidase: DNL43_05950, DNL43_06265.
* Stachyose => D-Galactose + Raffinose. Stachyose + H2O <=> Raffinose + D-Galactose (R03634, EC 3.2.1.22). Catalysed by alpha-galactosidase: DNL43_05950, DNL43_06265.
* D-Gal alpha 1->6D-Gal alpha 1->6D-Glucose => Melibiose + D-Galactose. D-Gal alpha 1->6D-Gal alpha 1->6D-Glucose + H2O <=> D-Galactose + Melibiose (R05549, EC 3.2.1.22). Catalysed by alpha-galactosidase: DNL43_05950, DNL43_06265.
* D-Glucose 1-phosphate <=> UDP-glucose. UTP + D-Glucose 1-phosphate <=> Diphosphate + UDP-glucose (R00289, EC 2.7.7.9). Catalysed by UTP--glucose-1-phosphate uridylyltransferase: galU (DNL43_11160).
* D-Glucose 1-phosphate <=> alpha-D-Glucose 6-phosphate (R00959, EC 5.4.2.2). Catalysed by phosphoglucomutase: DNL43_06935.
* 3-beta-D-Galactosyl-sn-glycerol <=> Glycerol + D-Galactose. 3-beta-D-Galactosyl-sn-glycerol + H2O <=> D-Galactose + Glycerol (R01104, EC 3.2.1.22). Catalysed by alpha-galactosidase: DNL43_05950, DNL43_06265.
* Epimelibiose <=> D-Mannose + D-Galactose. Epimelibiose + H2O <=> D-Mannose + D-Galactose (R01329, EC 3.2.1.22). Catalysed by alpha-galactosidase: DNL43_05950, DNL43_06265.
* Melibiitol <=> D-Sorbitol + D-Galactose. Melibiitol + H2O <=> D-Sorbitol + D-Galactose (R02926, EC 3.2.1.22). Catalysed by alpha-galactosidase: DNL43_05950, DNL43_06265.

Compounds on the reference map, across all species
UDP-glucose; D-Glucose; UDP-alpha-D-galactose; D-Fructose 6-phosphate; Sucrose; D-Fructose; D-Glucose 1-phosphate; Glycerone phosphate; Glycerol; D-Glyceraldehyde 3-phosphate; D-Galactose; myo-Inositol; D-Mannose; Lactose; alpha-D-Glucose; alpha-D-Galactose 1-phosphate; Raffinose; D-Glyceraldehyde; alpha-D-Glucose 6-phosphate; D-Sorbitol; D-Tagatose; D-Galactonate; alpha-D-Galactose; D-Tagatose 6-phosphate; D-Galactose 6-phosphate; N-Acetyl-D-galactosamine; 2-Dehydro-3-deoxy-D-galactonate; alpha-D-Galactosyl-(1->3)-1D-myo-inositol; 2-Dehydro-3-deoxy-6-phospho-D-galactonate; Stachyose; Galactitol; D-Galactosamine; D-Galactono-1,5-lactone; D-Galactono-1,4-lactone; UDP-alpha-D-galactofuranose; D-Tagatose 1,6-bisphosphate; Lactose 6'-phosphate; Melibiitol; Epimelibiose; 3-beta-D-Galactosyl-sn-glycerol; Melibiose; D-Gal alpha 1->6D-Gal alpha 1->6D-Glucose; Galactan; Galactitol 1-phosphate; N-Acetyl-D-galactosamine 6-phosphate; D-Galactosamine 6-phosphate

Modules complete in this genome
* Galactose degradation, Leloir pathway, galactose => alpha-D-glucose-1P (M00632)
* UDP-Gal biosynthesis, Gal => UDP-Gal (M00554)

Related pathways
* Glycolysis / Gluconeogenesis; Pentose phosphate pathway; Pentose and glucuronate interconversions; Fructose and mannose metabolism; Amino sugar and nucleotide sugar metabolism
